One subsystem of EMBL GEMs Pedobacter luteus DSM 22385, a genome-scale metabolic model of Pedobacter luteus DSM 22385: 3 reactions and 3 genes.
The model file names no subsystems; reactions are grouped by the subsystem or pathway that their identifiers have in BiGG, VMH, KEGG or MetaCyc, so a group may be only a fragment of its pathway.

reaction | equation | compartment | EC | gene rule | PMID
ACP1 FMN | FMN + H2O => Phosphate + Riboflavin | cytosol | 3.1.3.2 | WP_079703653.1 | -
GTP cyclohydrolase II | GTP + 3 H2O => Formate + 2 H+ + Diphosphate + 2 5 Diamino 6 hydroxy 4 5 phosphoribosylamino pyrimidine | cytosol | - | WP_079703607.1 | -
Diaminohydroxyphosphoribosylaminopyrimidine deaminase | H+ + H2O + 2 5 Diamino 6 hydroxy 4 5 phosphoribosylamino pyrimidine => 5-Amino-6-(5'-phosphoribosylamino)uracil + Ammonium | cytosol | - | WP_079701280.1 | -

Subsystem: Riboflavin metabolism